Organism: Certhia familiaris. Proteins placed by automatic annotation (unreviewed entries).

Sub-pathway: protein N(6)-(lipoyl)lysine from lipoate
Step 2 of 2: lipoyl amidotransferase (EC 2.3.1.200). Genes: Lipt1 (CERFAM_R12085, A0A851RXT9)
  N(6)-[(R)-lipoyl]-L-lysyl-[glycine-cleavage complex H protein] + L-lysyl-[lipoyl-carrier protein] = L-lysyl-[glycine-cleavage complex H protein] + N(6)-[(R)-lipoyl]-L-lysyl-[lipoyl-carrier protein] [RHEA:16413]
  (R)-lipoyl-5'-AMP + L-lysyl-[lipoyl-carrier protein] = N(6)-[(R)-lipoyl]-L-lysyl-[lipoyl-carrier protein] + AMP + 2 H(+) [RHEA:20473]

Pathway: protein lipoylation via exogenous pathway (protein modification) in Certhia familiaris.
